AMP biosynthesis via salvage pathway in Cryobacterium suzukii

Class: Purine metabolism. Proteins placed by automatic annotation (unreviewed entries).

Sub-pathway: AMP from ADP
Step 1 of 1: adenylate kinase (EC 2.7.4.3). Genes: adk (E3T39_09430, A0A4R9AEN6)
  AMP + ATP = 2 ADP [RHEA:12973]

Sub-pathway: AMP from adenine
Step 1 of 1: adenine phosphoribosyltransferase (EC 2.4.2.7). Genes: apt (E3T39_08350, A0A4R9AFE4)
  AMP + diphosphate = 5-phospho-alpha-D-ribose 1-diphosphate + adenine [RHEA:16609]
